MapMan bin: RNA biosynthesis > transcriptional regulation > B3  transcription factor superfamily > transcription factor (ARF)
Species: Lolium perenne
Database: MapMan bin assignment (PLAZA 5.0)
Identifier: 15.5.5.1
Parent bin: RNA biosynthesis > transcriptional regulation > B3  transcription factor superfamily

Genes assigned to this bin (22):
V3.Lp_chr1_0G18138 V3.Lp_chr7_0.1G11228 V3.Lp_chr2_0G18018 V3.Lp_chr6_0G9946 V3.Lp_chr7_0.1G11032 V3.Lp_chr3_0G14536 V3.Lp_chr3_0G7062 V3.Lp_chr3_0G19862 V3.Lp_chr4_0G16260 V3.Lp_chr7_0.1G3834 V3.Lp_chr5_0G5812 V3.Lp_chr1_0G8618 V3.Lp_chr6_0G2728 V3.Lp_chr6_0G4618 V3.Lp_chr2_0G24088 V3.Lp_chr1_0G17518 V3.Lp_chr5_0G2286 V3.Lp_chr6_0G10460 V3.Lp_scaffold_291G48 V3.Lp_chr3_0G22908 V3.Lp_chr3_0G17046 V3.Lp_chr2_0G23478
